CTP biosynthesis via de novo pathway in Granulicatella elegans ATCC 700633

Class: Pyrimidine metabolism. Proteins placed by automatic annotation (unreviewed entries).

Sub-pathway: UDP from UMP (UMPK route)
Step 1 of 1: UMP kinase (EC 2.7.4.22). Genes: pyrH (HMPREF0446_00382, D0BK97)
  UMP + ATP = UDP + ADP [RHEA:24400]
